A KEGG organism pathway
Organism: Castanea sativa (European chestnut) (Eukaryotes > Plants > Eudicots > Beech family)
Derived from the reference map by orthology, which does not show that the pathway is active here.
Only part of this genome's gene assignments is listed here.

Interactions and regulation (reference wiring, genes placed by orthology)
- Key: -> activation, -| inhibition, => induced expression, =| repressed expression, --- binding, -+- dissociation, ..> indirect effect, -/- lost interaction, ... state change.
- 142607349 [NCBP1] --- 142640981 [NCBP2]; 142613109 [UPF1]
- the complex of 142618389 [CPSF3] + 142620034 [CPSF2] --- the complex of 142617367 [PFS2] + 142623180 [WDR82] + 142628053 [PPP1C] + 142630788 [SSU72]
- 142640290 [MSI]/142640414 [MSI] --- 142607069 [PABPC]/142636384 [PABPC]
- the complex of 142613109 [UPF1] + 142639097 [UPF2] + 142619829 [UPF3] --- 142632240 [ERF3]
- 142632240 [ERF3] --- 142607069 [PABPC]/142636384 [PABPC]
- 142642616 [SMG1] --- 142610307 [PPP2C] group (142610307 [PPP2C], 142628145 [PPP2C], 142632047 [PPP2C], 142607347 [PPP2R1], 142636309 [PPP2R2], 142610571 [PPP2R5], 142634898 [PPP2R5])
- 142642616 [SMG1] -> 142613109 [UPF1] (phosphorylation, binding/association)
- 142611582 [HBS1] --- 142608654 [PELO]

Genes
- 142632240: peptide chain release factor subunit 3 [K03267]
- 142607347: uncharacterized protein LOC142607347 [K03456]
- 142636309: serine/threonine protein phosphatase 2A 55 kDa regulatory subunit B beta isoform-like isoform X1 [K04354]
- 142610307: serine/threonine-protein phosphatase PP2A-4 catalytic subunit [K04382; EC 3.1.3.16]
- 142628145: serine/threonine-protein phosphatase PP2A catalytic subunit [K04382; EC 3.1.3.16]
- 142632047: serine/threonine-protein phosphatase PP2A-2 catalytic subunit-like [K04382; EC 3.1.3.16]
- 142628053: serine/threonine-protein phosphatase PP1 [K06269; EC 3.1.3.16]
- 142608654: protein PELOTA 1-like [K06965]
- 142642616: serine/threonine-protein kinase SMG1 [K08873; EC 2.7.11.1]
- 142610571: serine/threonine protein phosphatase 2A 57 kDa regulatory subunit B' beta isoform-like [K11584]
- 142634898: serine/threonine protein phosphatase 2A 57 kDa regulatory subunit B' theta isoform-like [K11584]
- 142609228: DEAD-box ATP-dependent RNA helicase 15 isoform X1 [K12812; EC 5.6.2.7]
- 142636012: DEAD-box ATP-dependent RNA helicase 15-like [K12812; EC 5.6.2.7]
- 142624053: apoptotic chromatin condensation inducer in the nucleus [K12875]
- 142618000: protein mago nashi [K12877]
- 142606698: THO complex subunit 4A [K12881]
- 142612982: THO complex subunit 4D-like [K12881]
- 142641216: THO complex subunit 4B-like [K12881]
- 142607349: nuclear cap-binding protein subunit 1 [K12882]
- 142640981: nuclear cap-binding protein subunit 2 [K12883]
- 142643027: ATP-dependent RNA helicase [K13025; EC 5.6.2.7]
- 142607374: RNA-binding protein FUS [K13098]
- 142643302: pinin [K13114]
- 142607069: polyadenylate-binding protein 2-like [K13126]
- 142636384: polyadenylate-binding protein 6-like isoform X1 [K13126]
- 142607357: serine/arginine repetitive matrix protein 1 [K13171]
- 142610201: uncharacterized protein LOC142610201 [K13917; EC 2.7.7.50, 3.6.1.74]
- 142638294: partner of Y14 and mago [K14294]
- 142615818: RNA-binding protein with serine-rich domain 1 [K14325]
- 142613109: regulator of nonsense transcripts 1 [K14326; EC 5.6.2.5, 5.6.2.3]
- 142639097: regulator of nonsense transcripts 2 [K14327]
- 142619829: regulator of nonsense transcripts UPF3 isoform X1 [K14328]
- 142623309: polyribonucleotide 5'-hydroxyl-kinase [K14399; EC 2.7.1.78]
- 142620034: cleavage and polyadenylation specificity factor subunit 2 [K14402]
- 142618389: cleavage and polyadenylation specificity factor subunit 3 [K14403; EC 3.1.27.-]
- 142630427: cleavage stimulation factor subunit 1 [K14406]
- 142616659: cleavage stimulation factor subunit 2 [K14407]
- 142618372: cleavage stimulation factor subunit 3 [K14408]
- 142640290: heterogeneous nuclear ribonucleoprotein 1 isoform X1 [K14411]
- 142640414: heterogeneous nuclear ribonucleoprotein 1-like [K14411]
- 142611582: elongation factor 1 alpha-like protein [K14416]
- 142623180: protein ANTHESIS POMOTING FACTOR 1 [K14962]
- 142617367: polyadenylation factor subunit 2 [K15542]
- 142630788: RNA polymerase II subunit A C-terminal domain phosphatase SSU72 [K15544; EC 3.1.3.16]

The pathway described above: mRNA surveillance pathway - Castanea sativa (European chestnut)
KEGG pathway csaa03015
Class: Genetic Information Processing > Translation

The mRNA surveillance pathway is a quality control mechanism that detects and degrades abnormal mRNAs. These pathways include nonsense-mediated mRNA decay (NMD), nonstop mRNA decay (NSD), and no-go decay (NGD). NMD is a mechanism that eliminates mRNAs containing premature translation-termination codons (PTCs). In vertebrates, PTCs trigger efficient NMD when located upstream of an exon junction complex (EJC). Upf3, together with Upf1 and Upf2, may signal the presence of the PTC to the 5'end of the transcript, resulting in decapping and rapid exonucleolytic digestion of the mRNA. In the NSD pathway, which targets mRNAs lacking termination codons, the ribosome is believed to translate through the 3' untranslated region and stall at the end of the poly(A) tail. NSD involves an eRF3-like protein, Ski7p, which is hypothesized to bind the empty A site of the ribosome and recruit the exosome to degrade the mRNA from the 3' end. NGD targets mRNAs with stalls in translation elongation for endonucleolytic cleavage in a process involving the Dom34 and Hbs1 proteins.
